Organism: Glycine max
Source: MapMan bin assignment (PLAZA 5.0)

Genes assigned to this bin (1):
- LOC100793428 (uncharacterized LOC100793428)

MapMan bin: Cellular respiration > oxidative phosphorylation > ATP synthase complex > assembly > chaperone (ATP10)
Identifier: 2.4.6.3.1
Parent bin: Cellular respiration > oxidative phosphorylation > ATP synthase complex > assembly
